Target: TPTE2P1
Organism: Homo sapiens
Evidence: text mining, prediction, high-throughput screens or automatic expansion of pathway diagrams; not curated as such by hand
Identifier: Q5T6R2
Protein name: Putative phosphatidylinositol 3,4,5-trisphosphate 3-phosphatase TPTE2P1

Text-mined or predicted regulation:
- Transcription factors without a cited paper, each regulates transcription of TPTE2P1: FOXA1, FOXP1, PRDM14, TFAP2C, ZNF263 [PAZAR, DoRothEA confidence D]